Pathway: alpha-Linolenic acid metabolism - Pseudopodoces humilis (Tibetan ground-tit)
KEGG pathway phi00592
Organism: Pseudopodoces humilis (Tibetan ground-tit) (Eukaryotes > Animals > Birds > Passeriformes)
Projected from a reference pathway through KEGG orthologs, so not all of it need apply to this organism.
Class: Metabolism > Lipid metabolism

## Reactions
  OPC8-CoA => trans-2-Enoyl-OPC8-CoA. OPC8-CoA + FAD <=> trans-2-Enoyl-OPC8-CoA + FADH2 (R07888, EC 1.3.3.6). Catalysed by acyl-CoA oxidase: ACOX1 (102104224), ACOX3 (102108066).
  3-Oxo-OPC8-CoA => OPC6-CoA. OPC6-CoA + Acetyl-CoA <=> CoA + 3-Oxo-OPC8-CoA (R07891, EC 2.3.1.16). Catalysed by acetyl-CoA acyltransferase 1: ACAA1 (102108642).
  OPC6-CoA => trans-2-Enoyl-OPC6-CoA. OPC6-CoA + FAD <=> trans-2-Enoyl-OPC6-CoA + FADH2 (R07892, EC 1.3.3.6). Catalysed by acyl-CoA oxidase: ACOX1, ACOX3.
  3-Oxo-OPC6-CoA => OPC4-CoA. OPC4-CoA + Acetyl-CoA <=> CoA + 3-Oxo-OPC6-CoA (R07895, EC 2.3.1.16). Catalysed by acetyl-CoA acyltransferase 1: ACAA1.
  OPC4-CoA => trans-2-Enoyl-OPC4-CoA. OPC4-CoA + FAD <=> trans-2-Enoyl-OPC4-CoA + FADH2 (R07896, EC 1.3.3.6). Catalysed by acyl-CoA oxidase: ACOX1, ACOX3.
  3-Oxo-OPC4-CoA => (+)-7-Isojasmonic acid CoA. (+)-7-Isojasmonic acid CoA + Acetyl-CoA <=> CoA + 3-Oxo-OPC4-CoA (R07899, EC 2.3.1.16). Catalysed by acetyl-CoA acyltransferase 1: ACAA1.
  (9Z,12Z,15Z)-Octadecatrienoic acid => Stearidonic acid. (9Z,12Z,15Z)-Octadecatrienoic acid + Reduced acceptor + Oxygen <=> Stearidonic acid + Acceptor + 2 H2O (R07861, EC 1.14.19.-). Catalysed by acyl-CoA 6-desaturase (Delta-6 desaturase): FADS2 (102112585).
  Phosphatidylcholine => (9Z,12Z,15Z)-Octadecatrienoic acid. Phosphatidylcholine + H2O <=> 1-Acyl-sn-glycero-3-phosphocholine + (9Z,12Z,15Z)-Octadecatrienoic acid (R07859, EC 3.1.1.4). Catalysed by secretory phospholipase A2: PLA2G3 (102099367), PLA2G10 (102100238), LOC102102576 (102102576), LOC102108410 (102108410), 102108592, PLA2G1B (102109359), PLA2G12A (102111248), LOC102111266 (102111266), PROCA1 (102113445), PLA2G12B (102113839); phospholipase B1, membrane-associated: 106628704, PLB1 (106628705); cytosolic phospholipase A2: PLA2G4A (102105390), 102106236, 102106432, PLA2G4F (102106617), 102109055, 102109241, 102109420, 102109599, 102109777, 102109958; calcium-independent phospholipase A2: PLA2G6 (102111464).
